AMP biosynthesis via salvage pathway in Tanticharoenia sakaeratensis NBRC 103193

Class: Purine metabolism. Proteins placed by automatic annotation (unreviewed entries).

Sub-pathway: AMP from ADP
Step 1 of 1: adenylate kinase (EC 2.7.4.3). Genes: adk (Tasa_010_177, A0A0D6MJI3)
  AMP + ATP = 2 ADP [RHEA:12973]

Sub-pathway: AMP from adenine
Step 1 of 1: adenine phosphoribosyltransferase (EC 2.4.2.7). Genes: apt (Tasa_031_077, A0A0D6MMG1)
  AMP + diphosphate = 5-phospho-alpha-D-ribose 1-diphosphate + adenine [RHEA:16609]
